ABC transporters - Parasteatoda tepidariorum (common house spider)
KEGG pathway ptep02010
Organism: Parasteatoda tepidariorum (common house spider) (Eukaryotes > Animals > other Arthropods > Chelicerates)
Projected from a reference pathway through KEGG orthologs, so not all of it need apply to this organism.
Class: Environmental Information Processing > Membrane transport

[Genes]
107448522: phospholipid-transporting ATPase ABCA1 isoform X1 [K05641]
107438538: ATP-binding cassette sub-family [K05642]
107446192: phospholipid-transporting ATPase ABCA3 [K05643]
Abca3 (107446767): phospholipid-transporting ATPase ABCA3 [K05643]
107453343: phospholipid-transporting ATPase ABCA3 [K05643]
107453344: phospholipid-transporting ATPase ABCA3 [K05643]
107454939: phospholipid-transporting ATPase ABCA3 isoform X2 [K05643]
107438214: mitochondrial potassium channel ATP-binding subunit isoform X1 [K05655]
107441728: ATP-binding cassette sub-family [K05657]
107442799: ATP-dependent translocase ABCB1 [K05658; EC 7.6.2.2]
107452351: ATP-dependent translocase ABCB1 [K05658; EC 7.6.2.2]
107454807: ATP-dependent translocase ABCB1 isoform X1 [K05658; EC 7.6.2.2]
107456703: ATP-dependent translocase ABCB1 [K05658; EC 7.6.2.2]
139427037: ATP-dependent translocase ABCB1-like isoform X1 [K05658; EC 7.6.2.2]
Hmt-1 (107443534): ATP-binding cassette sub-family [K05661]
107438835: iron-sulfur clusters transporter ABCB7, mitochondrial [K05662]
107436625: multidrug resistance-associated protein 1 isoform X1 [K05665; EC 7.6.2.3]
